EMBL GEMs Pontibaca methylaminivorans DSM 21219: Citric Acid Cycle
Organism: Pontibaca methylaminivorans DSM 21219
9 reactions and 10 genes.
The model file names no subsystems; reactions are grouped by the subsystem or pathway that their identifiers have in BiGG, VMH, KEGG or MetaCyc, so a group may be only a fragment of its pathway.

1. Oxoglutarate dehydrogenase (dihydrolipoamide S-succinyltransferase), EC 2.3.1.61
   CoA + S Succinyldihydrolipoamide => Succinyl-CoA + Dihydrolipoamide  (cytosol)
   Genes: WP_076648004.1

2. Succinyl-CoA synthetase (ADP-forming), EC 6.2.1.5
   ATP + CoA + Succinate <=> ADP + Phosphate + Succinyl-CoA  (cytosol)
   Genes: (WP_076647994.1 and WP_076647997.1) or (WP_076647997.1 and WP_076649583.1)

3. Fumarase, EC 4.2.1.2
   Fumarate + H2O <=> L-Malate  (cytosol)
   Genes: WP_076648363.1

4. Malate dehydrogenase, EC 1.1.1.37
   L-Malate + NAD+ <=> H+ + NADH + Oxaloacetate  (cytosol)
   Genes: WP_076647991.1 or WP_076650185.1

5. Citrate synthase, EC 2.3.3.3
   Acetyl-CoA + H2O + Oxaloacetate => Citrate + CoA + H+  (cytosol)
   Genes: WP_076649754.1

6. Aconitase, EC 4.2.1.3
   Citrate <=> Isocitrate  (cytosol)
   Genes: WP_076646848.1

7. Aconitase (half-reaction B, Isocitrate hydro-lyase), EC 4.2.1.3
   Cis-Aconitate + H2O <=> Isocitrate  (cytosol)
   Genes: WP_076646848.1

8. Isocitrate dehydrogenase (NADP), EC 1.1.1.42
   Isocitrate + NADP+ <=> 2-Oxoglutarate + CO2 + NADPH  (cytosol)
   Genes: WP_076647851.1

9. Aconitase (half-reaction A, Citrate hydro-lyase), EC 4.2.1.3
   Citrate <=> Cis-Aconitate + H2O  (cytosol)
   Genes: WP_076646848.1

Genes: WP_076646848.1, WP_076648004.1, WP_076649754.1, WP_076648363.1, WP_076647851.1, WP_076647991.1, WP_076650185.1, WP_076647994.1, WP_076647997.1, WP_076649583.1